Pentose phosphate pathway in Pseudomonas savastanoi pv. phaseolicola 1448A

Class: Carbohydrate degradation. Proteins placed by automatic annotation (unreviewed entries).

Sub-pathway: D-ribulose 5-phosphate from D-glucose 6-phosphate (oxidative stage)
Step 1 of 3: glucose-6-phosphate dehydrogenase (NADP(+)) (EC 1.1.1.49); glucose-6-phosphate dehydrogenase [NAD(P)(+)] (EC 1.1.1.363). Genes: zwf1 (PSPPH_1188, Q48MB7)
  D-glucose 6-phosphate + NADP(+) = 6-phospho-D-glucono-1,5-lactone + NADPH + H(+) [RHEA:15841]
Step 2 of 3: 6-phosphogluconolactonase (EC 3.1.1.31). Genes: pgl (PSPPH_1189, Q48MB6)
  6-phospho-D-glucono-1,5-lactone + H2O = 6-phospho-D-gluconate + H(+) [RHEA:12556]

Not placed at a step:
Other members. Genes: PSPPH_2251 (Q48JG6)
